One subsystem of Gut microbiome atlas model msp_0487, a genome-scale metabolic model of unclassified Clostridiales 5 (metagenomic species pangenome msp_0487): 18 reactions.
The model file names no subsystems; reactions are grouped by the subsystem or pathway that their identifiers have in BiGG, VMH, KEGG or MetaCyc, so a group may be only a fragment of its pathway.

1. Hexosaminidase, EC 3.2.1.52
   H2O + Chitobiose -> 2 N-Acetyl-D-glucosamine  (cytosol)

2. ATP:N-acetyl-D-glucosamine 6-phosphotransferase, EC 2.7.1.59
   ATP + N-Acetyl-D-glucosamine -> ADP + N-Acetyl-D-glucosamine 6-phosphate  (cytosol)

3. N-Acetyl-D-glucosamine-6-phosphate amidohydrolase, EC 3.5.1.25
   H2O + N-Acetyl-D-glucosamine 6-phosphate -> Acetate + D-Glucosamine phosphate  (cytosol)

4. D-Glucosamine-6-phosphate ketol-isomerase(deaminating), EC 3.5.99.6
   H2O + D-Glucosamine phosphate <-> NH3 + D-fructose-6-phosphate  (cytosol)

5. D-Glucosamine 1-phosphate 1,6-phosphomutase, EC 5.4.2.10, 5.4.2.2
   D-Glucosamine1-phosphate <-> D-Glucosamine phosphate  (cytosol)

6. N-Acyl-D-glucosamine 2-epimerase, EC 5.1.3.8
   N-Acetyl-D-glucosamine <-> N-Acetyl-D-mannosamine  (cytosol)

7. N-Acetylneuraminate pyruvate-lyase, EC 4.1.3.3
   Neu5Ac <-> Pyruvate + N-Acetyl-D-mannosamine  (cytosol)

8. ATP:D-glucosamine phosphotransferase, EC 2.7.1.1, 2.7.1.8
   ATP + GLUM -> ADP + D-Glucosamine phosphate  (cytosol)

9. UDP-2-acetamido-4-amino-2,4,6-trideoxyglucose:2-oxoglutarate, EC 2.6.1.34
   2-Oxoglutarate + UDP-2-acetamido-4-amino-2,4,6-trideoxyglucose -> L-Glutamate + UDP-2-acetamido-4-dehydro-2,6-dideoxyglucose  (cytosol)

10. Acetyl-CoA:D-glucosamine-1-phosphate N-acetyltransferase, EC 2.3.1.157, 2.3.1.4
   Acetyl-CoA + D-Glucosamine1-phosphate -> CoA + H+ + N-Acetyl-D-glucosamine1-phosphate  (cytosol)

11. UTP:N-acetyl-alpha-D-glucosamine-1-phosphate uridylyltransferase, EC 2.7.7.23
   UTP + N-Acetyl-D-glucosamine1-phosphate <-> PPi + UDP-N-acetylglucosamine  (cytosol)

12. UDP-N-acetyl-D-glucosamine 4-epimerase, EC 5.1.3.7
   UDP-N-acetylglucosamine <-> UDP-N-acetyl-D-galactosamine  (cytosol)

13. UDP-N-acetyl-D-glucosamine 2-epimerase, EC 5.1.3.14
   UDP-N-acetylglucosamine <-> UDP-N-acetyl-D-mannosamine  (cytosol)

14. rxn01953, EC 3.1.4.-, 5.1.3.14
   H2O + UDP-N-acetyl-D-mannosamine -> UDP + N-Acetyl-D-mannosamine  (cytosol)

15. Phosphoenolpyruvate:UDP-N-acetyl-D-glucosamine, EC 2.5.1.7
   UDP-N-acetylglucosamine + Phosphoenolpyruvate <-> Phosphate + H+ + UDP-N-acetylglucosamine enolpyruvate  (cytosol)

16. UDP-N-acetylmuramate:NADP+ oxidoreductase, EC 1.1.1.158
   NADH + H+ + UDP-N-acetylglucosamine enolpyruvate -> NAD + UDP-MurNAc  (cytosol)

17. UDP-N-acetylmuramate:NADP+ oxidoreductase, EC 1.1.1.158
   NADPH + H+ + UDP-N-acetylglucosamine enolpyruvate -> NADP + UDP-MurNAc  (cytosol)

18. N-acetylmuramate 6-phosphate hydrolase, EC 4.2.1.126
   H2O + MurNAc 6-phosphate -> D-Lactate + N-Acetyl-D-glucosamine 6-phosphate  (cytosol)

Subsystem: Amino sugar and nucleotide sugar metabolism